One subsystem of Path2Models BMID000000141575, a genome-scale metabolic model of Drosophila mojavensis: 12 reactions and 5 genes.
The model assigns no subsystems; reactions are grouped by the KEGG pathway of their KEGG reaction, so a group may be only a fragment of its pathway. Arrows are two-way because the pipeline did not curate directions.

- H2O + pyridoxamine 5'-phosphate(1-) + dioxygen <=> NH4(+) + pyridoxal 5'-phosphate + hydrogen peroxide in the intracellular. Pyridoxamine-5'-phosphate:oxygen oxidoreductase (deaminating) (EC 1.4.3.5), encoded by sgll or LOC6572636. KEGG R00277.
- H2O + dioxygen + pyridoxaminium(1+) <=> NH4(+) + hydrogen peroxide + pyridoxal in the intracellular. Pyridoxamine:oxygen oxidoreductase (deaminating) (EC 1.4.3.5), encoded by sgll or LOC6572636. KEGG R01710.
- pyridoxal + phosphate <=> pyridoxal 5'-phosphate + H2O in the intracellular. pyridoxal-5'-phosphate phosphohydrolase (EC 3.1.3.74), encoded by LOC6585112 or LOC6583516. KEGG R00173.
- H(+) + pyridoxal 5'-phosphate + ADP <=> ATP + pyridoxal in the intracellular. ATP:pyridoxal 5'-phosphotransferase (EC 2.7.1.35), encoded by LOC6583516 or LOC6585112. KEGG R00174.
- dioxygen + pyridoxine <=> hydrogen peroxide + pyridoxal in the intracellular. Pyridoxine:oxygen oxidoreductase (deaminating) (EC 1.1.3.12, 1.4.3.5), encoded by sgll or LOC6572636. KEGG R01711.
- H(+) + pyridoxal + NADPH <=> pyridoxine + NADP(+) in the intracellular. Pyridoxine:NADP+ 4-oxidoreductase (EC 1.1.1.65), encoded by sgll or LOC6572636. KEGG R01708.
- H2O + pyridoxine 5'-phosphate(2-) <=> pyridoxine + phosphate in the intracellular. pyridoxine-5'-phosphate phosphohydrolase (EC 3.1.3.74), encoded by LOC6585112 or LOC6583516. KEGG R01911.
- H(+) + pyridoxine 5'-phosphate(2-) + ADP <=> ATP + pyridoxine in the intracellular. ATP:pyridoxine 5'-phosphotransferase (EC 2.7.1.-, 2.7.1.35), encoded by LOC6583516 or LOC6585112. KEGG R01909.
- dioxygen + pyridoxine 5'-phosphate(2-) <=> pyridoxal 5'-phosphate + hydrogen peroxide in the intracellular. Pyridoxine 5-phosphate:oxygen oxidoreductase (EC 1.4.3.5), encoded by sgll or LOC6572636. KEGG R00278.
- H2O + pyridoxamine 5'-phosphate(1-) <=> pyridoxaminium(1+) + phosphate in the intracellular. pyridoxamine-5'-phosphate phosphohydrolase (EC 3.1.3.74), encoded by LOC6585112 or LOC6583516. KEGG R02494.
- H(+) + pyridoxamine 5'-phosphate(1-) + ADP <=> ATP + pyridoxaminium(1+) in the intracellular. ATP:pyridoxal 5'-phosphotransferase (EC 2.7.1.35), encoded by LOC6583516 or LOC6585112. KEGG R02493.
- 2-oxoglutarate + 4-(phosphonooxy)-L-threonine <=> (R)-3-hydroxy-2-oxo-4-(phosphonatoooxy)butanoate + L-glutamate in the intracellular. O-Phospho-4-hydroxy-L-threonine:2-oxoglutarate aminotransferase (EC 2.6.1.52), encoded by LOC6574718. KEGG R05085.

Genes: sgll, LOC6572636, LOC6585112, LOC6583516, LOC6574718

Subsystem: Vitamin B6 metabolism